Organism: Marmota monax. Proteins placed by automatic annotation (unreviewed entries).

Sub-pathway: UMP from uridine
Step 1 of 1: uridine/cytidine kinase (EC 2.7.1.48). Genes: MONAX_5E025198 (A0A5E4AH35), MONAX_5E018704 (A0A5E4CU42), MONAX_5E030561 (A0A5E4CYH5)
  uridine + ATP = UMP + ADP + H(+) [RHEA:16825]
  cytidine + ATP = CMP + ADP + H(+) [RHEA:24674]
Step 1 of 1: uridine/cytidine kinase (EC 2.7.1.48). Genes: MONAX_5E018704 (A0A5E4CU54), MONAX_5E025456 (A0A5E4CYI9)
  cytidine + ATP = CMP + ADP + H(+) [RHEA:24674]
  uridine + ATP = UMP + ADP + H(+) [RHEA:16825]

Sub-pathway: uracil from uridine (phosphorylase route)
Step 1 of 1: uridine phosphorylase (EC 2.4.2.3); pyrimidine-nucleoside phosphorylase (EC 2.4.2.2). Genes: MONAX_5E034034 (A0A5E4CZC9)
  uridine + phosphate = alpha-D-ribose 1-phosphate + uracil [RHEA:24388]

Pathway: UMP biosynthesis via salvage pathway (pyrimidine metabolism) in Marmota monax.
